Polyisoprenoid biosynthesis

Organism: Medicago truncatula
Source: Plant Reactome R-MTR-1119367; GO: isoprenoid biosynthetic process (GO:0008299)

Inferred computationally, by protein orthology, from the curated rice pathway; names of forms and residue numbers follow that pathway's proteins.

Parent pathway: Secondary metabolism

Steps (the source gives no order):

Step 1: isopentenyl-diphosphate delta-isomerase
IPPP → DMAPP
Location: plastid stroma
Catalyst: LOC11415814, isopentenyl-diphosphate delta-isomerase activity (EC 5.3.3.2)
Where:
  IPPP = isopentenyl diphosphate(3-)
  DMAPP = prenyl diphosphate
Follows, from another pathway: 1-hydroxy-2-methyl-2-(E)-butenyl 4-diphosphate+NAD(P)H+H+->delta3-isopentenyl-PP+NAD(P)++H2O (in Methylerythritol phosphate pathway)

Step 2: a trans-polyisoprenyln-PP+delta3-isopentenyl-PP->a trans-polyisoprenyln-PP+diphosphate
a trans-polyisoprenyln-PP + IPPP → a trans-polyisoprenyln-PP + PPi
Location: plastid stroma
Catalyst: LOC25487134, transferase activity, transferring alkyl or aryl (other than methyl) groups (EC 2.5, 2.5.1)

Step 3: di-trans,poly-cis-decaprenylcistransferase
a cis,trans-polyisoprenyln-PP + IPPP → a cis,trans-polyisoprenyln-PP + PPi
Location: plastid stroma
Catalyst: Homologues of dehydrodolichyl diphosphate synthase (LOC_OS07G41680.1), transferase activity, transferring alkyl or aryl (other than methyl) groups (EC 2.5, 2.5.1)
Where:
  Homologues of dehydrodolichyl diphosphate synthase (LOC_OS07G41680.1) = any of LOC11445331, LOC11418409

Participating genes (4): LOC11415814, LOC11418409, LOC11445331, LOC25487134